Organism: Ditibartonella apis. Proteins placed by automatic annotation (unreviewed entries).

Member: dTDP-4-dehydrorhamnose 3,5-epimerase (EC 5.1.3.13). Genes: PEB0149_019510 (A0A1R0FBW8)
  dTDP-4-dehydro-6-deoxy-alpha-D-glucose = dTDP-4-dehydro-beta-L-rhamnose [RHEA:16969]
Member: dTDP-4-dehydrorhamnose reductase (EC 1.1.1.133). Genes: PEB0149_019490 (A0A1R0FC51)
  dTDP-beta-L-rhamnose + NADP(+) = dTDP-4-dehydro-beta-L-rhamnose + NADPH + H(+) [RHEA:21796]

Pathway: dTDP-L-rhamnose biosynthesis (carbohydrate biosynthesis) in Ditibartonella apis.
